RNA processing > RNA modification > N6-threonylcarbamoylation > KEOPS/EKC threonylcarbamoyl-AMP synthase complex > component CGI121
Anthoceros agrestis, MapMan bin assignment (PLAZA 5.0)

Identifier: 16.5.2.2.3
Parent bin: RNA processing > RNA modification > N6-threonylcarbamoylation > KEOPS/EKC threonylcarbamoyl-AMP synthase complex

Genes assigned to this bin (1):
- AagrBONN_evm.TU.Sc2ySwM_344.4457
